EIF5A hypusination in Agrocybe pediades

Class: Protein modification. Proteins placed by automatic annotation (unreviewed entries).

Member: deoxyhypusine monooxygenase (EC 1.14.99.29). Genes: LIA1 (D9613_005813, A0A8H4QUZ7)
  [eIF5A protein]-deoxyhypusine + AH2 + O2 = [eIF5A protein]-hypusine + A + H2O [RHEA:14101]
